Isoleucine, leucine, valine biosynthesis in Methanosphaerula palustris E1-9c

Genome GCF_000021965.1 (Euryarchaeota); 9 of 11 orthologous groups present.

- IlvB, Acetolactate synthase large subunit (COG0028; EC 2.2.1.6): MPAL_RS00705 (WP_012616849.1, 589 aa), MPAL_RS10940 (WP_012618804.1, 585 aa), MPAL_RS11990 (WP_012619000.1, 558 aa), MPAL_RS13650 (WP_012619315.1, 370 aa)
- IlvH, Acetolactate synthase small subunit (COG0440; EC 2.2.1.6): MPAL_RS11985 (WP_012618999.1, 161 aa)
- IlvC, Ketol-acid reductoisomerase (COG0059; EC 1.1.1.86): MPAL_RS00425 (WP_167998862.1, 330 aa)
- IlvD, Dihydroxyacid dehydratase (COG0129; EC 4.2.1.9): MPAL_RS02555 (WP_012617197.1, 547 aa)
- LeuA, Isopropylmalate synthase (COG0119; EC 2.3.3.13): MPAL_RS10545 (WP_012618728.1, 491 aa), MPAL_RS10705 (WP_012618759.1, 377 aa), MPAL_RS11995 (WP_012619001.1, 500 aa)
- LeuC, 3-isopropylmalate dehydratase large subunit (COG0065; EC 4.2.1.33): MPAL_RS00945 (WP_048144990.1, 416 aa), MPAL_RS10710 (WP_012618760.1, 406 aa)
- LeuD, 3-isopropylmalate dehydratase small subunit (COG0066; EC 4.2.1.33): MPAL_RS00950 (WP_269078495.1, 171 aa), MPAL_RS10715 (WP_012618761.1, 156 aa)
- IlvE, Branched-chain amino acid aminotransferase (COG0115; EC 2.6.1.42): MPAL_RS03415 (WP_012617363.1, 288 aa)
- AspB, Alanine aminotransferase (COG0436; EC 2.6.1.2): MPAL_RS00015 (WP_012616718.1, 388 aa), MPAL_RS00195 (WP_012616752.1, 382 aa), MPAL_RS02140 (WP_012617114.1, 380 aa), MPAL_RS05735 (WP_148208151.1, 401 aa), MPAL_RS12035 (WP_048146064.1, 369 aa)
Not found in this genome: IlvA (COG1171), TyrB (COG1448)
